# Fatty acid degradation - Pseudomonas salmasensis
KEGG pathway psam00071
Organism: Pseudomonas salmasensis (Prokaryotes > Bacteria > other Gammaproteobacteria > Pseudomonas)
Projected from a reference pathway through KEGG orthologs, so not all of it need apply to this organism.
Only part of this genome's gene assignments is listed here.
Class: Metabolism > Lipid metabolism

[beta-Oxidation (module M00087, complete in this genome)]
1) Palmitoyl-CoA => trans-Hexadec-2-enoyl-CoA. Palmitoyl-CoA + FAD <=> trans-Hexadec-2-enoyl-CoA + FADH2 (R01279, EC 1.3.3.6, 1.3.8.7, 1.3.8.8). Catalysed by acyl-CoA oxidase: HU731_001890; acyl-CoA dehydrogenase: HU731_001140, HU731_004700, HU731_007940; long-chain-acyl-CoA dehydrogenase: HU731_020305.
2) trans-Hexadec-2-enoyl-CoA <=> (S)-3-Hydroxyhexadecanoyl-CoA. (S)-3-Hydroxyhexadecanoyl-CoA <=> trans-Hexadec-2-enoyl-CoA + H2O (R04738, EC 4.2.1.17). Catalysed by enoyl-CoA hydratase: HU731_001535; 3-hydroxyacyl-CoA dehydrogenase / enoyl-CoA hydratase / 3-hydroxybutyryl-CoA epimerase: HU731_008410; 3-hydroxyacyl-CoA dehydrogenase / enoyl-CoA hydratase / 3-hydroxybutyryl-CoA epimerase / enoyl-CoA isomerase: fadB (HU731_023570).
3) (S)-3-Hydroxyhexadecanoyl-CoA <=> 3-Oxopalmitoyl-CoA. (S)-3-Hydroxyhexadecanoyl-CoA + NAD+ <=> 3-Oxopalmitoyl-CoA + NADH + H+ (R04737, EC 1.1.1.35). Catalysed by 3-hydroxyacyl-CoA dehydrogenase / enoyl-CoA hydratase / 3-hydroxybutyryl-CoA epimerase: HU731_008410; 3-hydroxyacyl-CoA dehydrogenase / enoyl-CoA hydratase / 3-hydroxybutyryl-CoA epimerase / enoyl-CoA isomerase: fadB.
4) 3-Oxopalmitoyl-CoA <=> Tetradecanoyl-CoA + Acetyl-CoA. Tetradecanoyl-CoA + Acetyl-CoA <=> CoA + 3-Oxopalmitoyl-CoA (R03991, EC 2.3.1.16). Catalysed by acetyl-CoA acyltransferase: HU731_006665, fadA (HU731_023575).
5) Tetradecanoyl-CoA => trans-Tetradec-2-enoyl-CoA. Tetradecanoyl-CoA + FAD <=> trans-Tetradec-2-enoyl-CoA + FADH2 (R03990, EC 1.3.3.6, 1.3.8.7, 1.3.8.8). Catalysed by acyl-CoA oxidase: HU731_001890; acyl-CoA dehydrogenase: HU731_001140, HU731_004700, HU731_007940; long-chain-acyl-CoA dehydrogenase: HU731_020305.
6) trans-Tetradec-2-enoyl-CoA <=> (S)-3-Hydroxytetradecanoyl-CoA. (S)-3-Hydroxytetradecanoyl-CoA <=> trans-Tetradec-2-enoyl-CoA + H2O (R04740, EC 4.2.1.17). Catalysed by enoyl-CoA hydratase: HU731_001535; 3-hydroxyacyl-CoA dehydrogenase / enoyl-CoA hydratase / 3-hydroxybutyryl-CoA epimerase: HU731_008410; 3-hydroxyacyl-CoA dehydrogenase / enoyl-CoA hydratase / 3-hydroxybutyryl-CoA epimerase / enoyl-CoA isomerase: fadB.
7) (S)-3-Hydroxytetradecanoyl-CoA <=> 3-Oxotetradecanoyl-CoA. (S)-3-Hydroxytetradecanoyl-CoA + NAD+ <=> 3-Oxotetradecanoyl-CoA + NADH (R04739, EC 1.1.1.35). Catalysed by 3-hydroxyacyl-CoA dehydrogenase / enoyl-CoA hydratase / 3-hydroxybutyryl-CoA epimerase: HU731_008410; 3-hydroxyacyl-CoA dehydrogenase / enoyl-CoA hydratase / 3-hydroxybutyryl-CoA epimerase / enoyl-CoA isomerase: fadB.
8) 3-Oxotetradecanoyl-CoA <=> Lauroyl-CoA + Acetyl-CoA. Lauroyl-CoA + Acetyl-CoA <=> CoA + 3-Oxotetradecanoyl-CoA (R03858, EC 2.3.1.16). Catalysed by acetyl-CoA acyltransferase: HU731_006665, fadA.
9) Lauroyl-CoA => 2-trans-Dodecenoyl-CoA. Lauroyl-CoA + FAD <=> 2-trans-Dodecenoyl-CoA + FADH2 (R03857, EC 1.3.3.6, 1.3.8.7, 1.3.8.8). Catalysed by acyl-CoA oxidase: HU731_001890; acyl-CoA dehydrogenase: HU731_001140, HU731_004700, HU731_007940; long-chain-acyl-CoA dehydrogenase: HU731_020305.
10) 2-trans-Dodecenoyl-CoA <=> (S)-3-Hydroxydodecanoyl-CoA. (S)-3-Hydroxydodecanoyl-CoA <=> 2-trans-Dodecenoyl-CoA + H2O (R04170, EC 4.2.1.17). Catalysed by enoyl-CoA hydratase: HU731_001535; 3-hydroxyacyl-CoA dehydrogenase / enoyl-CoA hydratase / 3-hydroxybutyryl-CoA epimerase: HU731_008410; 3-hydroxyacyl-CoA dehydrogenase / enoyl-CoA hydratase / 3-hydroxybutyryl-CoA epimerase / enoyl-CoA isomerase: fadB.
11) (S)-3-Hydroxydodecanoyl-CoA <=> 3-Oxododecanoyl-CoA. (S)-3-Hydroxydodecanoyl-CoA + NAD+ <=> 3-Oxododecanoyl-CoA + NADH + H+ (R04741, EC 1.1.1.35). Catalysed by 3-hydroxyacyl-CoA dehydrogenase / enoyl-CoA hydratase / 3-hydroxybutyryl-CoA epimerase: HU731_008410; 3-hydroxyacyl-CoA dehydrogenase / enoyl-CoA hydratase / 3-hydroxybutyryl-CoA epimerase / enoyl-CoA isomerase: fadB.
12) 3-Oxododecanoyl-CoA <=> Decanoyl-CoA + Acetyl-CoA. Decanoyl-CoA + Acetyl-CoA <=> CoA + 3-Oxododecanoyl-CoA (R04742, EC 2.3.1.16). Catalysed by acetyl-CoA acyltransferase: HU731_006665, fadA.
13) Decanoyl-CoA => trans-Dec-2-enoyl-CoA. Decanoyl-CoA + FAD <=> trans-Dec-2-enoyl-CoA + FADH2 (R04754, EC 1.3.3.6, 1.3.8.7, 1.3.8.8). Catalysed by acyl-CoA oxidase: HU731_001890; acyl-CoA dehydrogenase: HU731_001140, HU731_004700, HU731_007940; long-chain-acyl-CoA dehydrogenase: HU731_020305.
14) trans-Dec-2-enoyl-CoA <=> (S)-Hydroxydecanoyl-CoA. (S)-Hydroxydecanoyl-CoA <=> trans-Dec-2-enoyl-CoA + H2O (R04744, EC 4.2.1.17). Catalysed by enoyl-CoA hydratase: HU731_001535; 3-hydroxyacyl-CoA dehydrogenase / enoyl-CoA hydratase / 3-hydroxybutyryl-CoA epimerase: HU731_008410; 3-hydroxyacyl-CoA dehydrogenase / enoyl-CoA hydratase / 3-hydroxybutyryl-CoA epimerase / enoyl-CoA isomerase: fadB.
15) (S)-Hydroxydecanoyl-CoA <=> 3-Oxodecanoyl-CoA. Reaction R04743.
16) 3-Oxodecanoyl-CoA <=> Octanoyl-CoA + Acetyl-CoA. Octanoyl-CoA + Acetyl-CoA <=> CoA + 3-Oxodecanoyl-CoA (R03778, EC 2.3.1.16). Catalysed by acetyl-CoA acyltransferase: HU731_006665, fadA.
17) Octanoyl-CoA => trans-Oct-2-enoyl-CoA. Octanoyl-CoA + FAD <=> trans-Oct-2-enoyl-CoA + FADH2 (R03777, EC 1.3.3.6, 1.3.8.7, 1.3.8.8). Catalysed by acyl-CoA oxidase: HU731_001890; acyl-CoA dehydrogenase: HU731_001140, HU731_004700, HU731_007940; long-chain-acyl-CoA dehydrogenase: HU731_020305.
18) trans-Oct-2-enoyl-CoA <=> (S)-3-Hydroxyoctanoyl-CoA. (S)-3-Hydroxyoctanoyl-CoA <=> trans-Oct-2-enoyl-CoA + H2O (R04746, EC 4.2.1.17). Catalysed by enoyl-CoA hydratase: HU731_001535; 3-hydroxyacyl-CoA dehydrogenase / enoyl-CoA hydratase / 3-hydroxybutyryl-CoA epimerase: HU731_008410; 3-hydroxyacyl-CoA dehydrogenase / enoyl-CoA hydratase / 3-hydroxybutyryl-CoA epimerase / enoyl-CoA isomerase: fadB.
19) (S)-3-Hydroxyoctanoyl-CoA <=> 3-Oxooctanoyl-CoA. (S)-3-Hydroxyoctanoyl-CoA + NAD+ <=> 3-Oxooctanoyl-CoA + NADH + H+ (R04745, EC 1.1.1.35). Catalysed by 3-hydroxyacyl-CoA dehydrogenase / enoyl-CoA hydratase / 3-hydroxybutyryl-CoA epimerase: HU731_008410; 3-hydroxyacyl-CoA dehydrogenase / enoyl-CoA hydratase / 3-hydroxybutyryl-CoA epimerase / enoyl-CoA isomerase: fadB.
20) 3-Oxooctanoyl-CoA <=> Hexanoyl-CoA + Acetyl-CoA. Hexanoyl-CoA + Acetyl-CoA <=> CoA + 3-Oxooctanoyl-CoA (R04747, EC 2.3.1.16). Catalysed by acetyl-CoA acyltransferase: HU731_006665, fadA.
21) Hexanoyl-CoA => trans-Hex-2-enoyl-CoA. Hexanoyl-CoA + FAD <=> trans-Hex-2-enoyl-CoA + FADH2 (R04751, EC 1.3.3.6, 1.3.8.1, 1.3.8.7, 1.3.8.8). Catalysed by acyl-CoA oxidase: HU731_001890; butyryl-CoA dehydrogenase: HU731_001530; acyl-CoA dehydrogenase: HU731_001140, HU731_004700, HU731_007940; long-chain-acyl-CoA dehydrogenase: HU731_020305.
22) trans-Hex-2-enoyl-CoA <=> (S)-Hydroxyhexanoyl-CoA. (S)-Hydroxyhexanoyl-CoA <=> trans-Hex-2-enoyl-CoA + H2O (R04749, EC 4.2.1.17). Catalysed by enoyl-CoA hydratase: HU731_001535; 3-hydroxyacyl-CoA dehydrogenase / enoyl-CoA hydratase / 3-hydroxybutyryl-CoA epimerase: HU731_008410; 3-hydroxyacyl-CoA dehydrogenase / enoyl-CoA hydratase / 3-hydroxybutyryl-CoA epimerase / enoyl-CoA isomerase: fadB.
23) (S)-Hydroxyhexanoyl-CoA <=> 3-Oxohexanoyl-CoA. (S)-Hydroxyhexanoyl-CoA + NAD+ <=> 3-Oxohexanoyl-CoA + NADH + H+ (R04748, EC 1.1.1.35). Catalysed by 3-hydroxyacyl-CoA dehydrogenase / enoyl-CoA hydratase / 3-hydroxybutyryl-CoA epimerase: HU731_008410; 3-hydroxyacyl-CoA dehydrogenase / enoyl-CoA hydratase / 3-hydroxybutyryl-CoA epimerase / enoyl-CoA isomerase: fadB.
24) 3-Oxohexanoyl-CoA <=> Butanoyl-CoA + Acetyl-CoA. Acetyl-CoA + Butanoyl-CoA <=> CoA + 3-Oxohexanoyl-CoA (R01177, EC 2.3.1.16, 2.3.1.9). Catalysed by acetyl-CoA C-acetyltransferase: HU731_000905, HU731_001525, HU731_008415, HU731_019275, HU731_027395, HU731_027540; acetyl-CoA acyltransferase: HU731_006665, fadA.
25) Butanoyl-CoA => Crotonoyl-CoA. Butanoyl-CoA + FAD <=> FADH2 + Crotonoyl-CoA (R01175, EC 1.3.3.6, 1.3.8.1, 1.3.8.7). Catalysed by acyl-CoA oxidase: HU731_001890; butyryl-CoA dehydrogenase: HU731_001530; acyl-CoA dehydrogenase: HU731_001140, HU731_004700, HU731_007940.
26) Crotonoyl-CoA <=> (S)-3-Hydroxybutanoyl-CoA. (S)-3-Hydroxybutanoyl-CoA <=> Crotonoyl-CoA + H2O (R03026, EC 4.2.1.17). Catalysed by enoyl-CoA hydratase: HU731_001535; 3-hydroxyacyl-CoA dehydrogenase / enoyl-CoA hydratase / 3-hydroxybutyryl-CoA epimerase: HU731_008410; 3-hydroxyacyl-CoA dehydrogenase / enoyl-CoA hydratase / 3-hydroxybutyryl-CoA epimerase / enoyl-CoA isomerase: fadB.
27) (S)-3-Hydroxybutanoyl-CoA <=> Acetoacetyl-CoA. (S)-3-Hydroxybutanoyl-CoA + NAD+ <=> Acetoacetyl-CoA + NADH + H+ (R01975, EC 1.1.1.35). Catalysed by 3-hydroxyacyl-CoA dehydrogenase / enoyl-CoA hydratase / 3-hydroxybutyryl-CoA epimerase: HU731_008410; 3-hydroxyacyl-CoA dehydrogenase / enoyl-CoA hydratase / 3-hydroxybutyryl-CoA epimerase / enoyl-CoA isomerase: fadB.
28) Acetoacetyl-CoA <=> Acetyl-CoA. 2 Acetyl-CoA <=> CoA + Acetoacetyl-CoA (R00238, EC 2.3.1.16, 2.3.1.9). Catalysed by acetyl-CoA C-acetyltransferase: HU731_000905, HU731_001525, HU731_008415, HU731_019275, HU731_027395, HU731_027540; acetyl-CoA acyltransferase: HU731_006665, fadA.

[Further reactions]
  Hexadecanoic acid <=> Palmitoyl-CoA. ATP + Hexadecanoic acid + CoA <=> AMP + Palmitoyl-CoA + Diphosphate (R01280, EC 6.2.1.3). Catalysed by long-chain-fatty-acid---CoA ligase: HU731_000910, fadD1 (HU731_009295), fadD2 (HU731_009300), HU731_025070.
  (S)-3-Hydroxybutanoyl-CoA <=> (R)-3-Hydroxybutanoyl-CoA (R03276, EC 5.1.2.3). Catalysed by 3-hydroxyacyl-CoA dehydrogenase / enoyl-CoA hydratase / 3-hydroxybutyryl-CoA epimerase: HU731_008410; 3-hydroxyacyl-CoA dehydrogenase / enoyl-CoA hydratase / 3-hydroxybutyryl-CoA epimerase / enoyl-CoA isomerase: fadB.
  Glutaryl-CoA => Crotonoyl-CoA. Glutaryl-CoA + FAD <=> FADH2 + Crotonoyl-CoA + CO2 (R02487, EC 1.3.8.6). Catalysed by glutaryl-CoA dehydrogenase: HU731_016635.
  cis,cis-3,6-Dodecadienoyl-CoA <=> trans,cis-Lauro-2,6-dienoyl-CoA (R04756, EC 5.3.3.8). Catalysed by 3-hydroxyacyl-CoA dehydrogenase / enoyl-CoA hydratase / 3-hydroxybutyryl-CoA epimerase / enoyl-CoA isomerase: fadB.
  Primary alcohol <=> Aldehyde. Primary alcohol + NAD+ <=> Aldehyde + NADH + H+ (R00623, EC 1.1.1.1). Catalysed by S-(hydroxymethyl)glutathione dehydrogenase / alcohol dehydrogenase: HU731_022440; alcohol dehydrogenase: yiaY (HU731_023005).
  Fatty acid => omega-Hydroxy fatty acid. Fatty acid + Oxygen + 2 Reduced rubredoxin + 2 H+ <=> omega-Hydroxy fatty acid + 2 Oxidized rubredoxin + H2O (R01347, EC 1.14.15.3). Catalysed by alkane 1-monooxygenase: HU731_000870.
  Oxidized rubredoxin => Reduced rubredoxin. 2 Reduced rubredoxin + NAD+ + H+ <=> 2 Oxidized rubredoxin + NADH (R02000, EC 1.18.1.1, 1.18.1.3). Catalysed by 3-phenylpropionate/trans-cinnamate dioxygenase ferredoxin reductase component: HU731_027610; rubredoxin---NAD+ reductase: HU731_015475.
  Reduced rubredoxin + Alkane => Primary alcohol + Oxidized rubredoxin. Alkane + 2 Reduced rubredoxin + Oxygen + 2 H+ <=> 2 Oxidized rubredoxin + Primary alcohol + H2O (R02281, EC 1.14.15.3). Catalysed by alkane 1-monooxygenase: HU731_000870.

[Modules complete in this genome]
  beta-Oxidation, acyl-CoA synthesis (M00086)
  beta-Oxidation (M00087)
